Organism: Chenopodium quinoa
Source: MapMan bin assignment (MapMan store resource 546)

Genes assigned to this bin (1):
- aur62038884-ra

MapMan bin: Cell division > cell cycle organisation > chromosome segregation > prospindle assembly factor (TPX2)
Identifier: 13.2.3.1
Parent bin: Cell division > cell cycle organisation > chromosome segregation
